A KEGG organism pathway
Organism: Beta vulgaris (sugar beet) (Eukaryotes > Plants > Eudicots > Goosefoot family)
The steps and any description are KEGG's general ones. This genome's genes are matched to them by orthology.

Reaction sequence 1
1) Phosphoenolpyruvate => Oxaloacetate. Orthophosphate + Oxaloacetate <=> H2O + Phosphoenolpyruvate + CO2 (R00345, EC 4.1.1.31). Catalysed by phosphoenolpyruvate carboxylase: 104903486, 104891399, 104896344.
2) Oxaloacetate <=> L-Aspartate. L-Aspartate + 2-Oxoglutarate <=> Oxaloacetate + L-Glutamate (R00355, EC 2.6.1.1). Catalysed by aspartate aminotransferase, cytoplasmic: 104906385, 104902228; aspartate aminotransferase, mitochondrial: 104903410.
3) L-Aspartate <=> Oxaloacetate. Reaction R00355 (104906385, 104902228, 104903410), as in step 2 of reaction sequence 1.
4) Oxaloacetate => (S)-Malate. (S)-Malate + NAD+ <=> Oxaloacetate + NADH + H+ (R00342, EC 1.1.1.37). Catalysed by malate dehydrogenase: 104905328, nr1 (104887939); malate dehydrogenase: LOC104908004 (104908004), LOC104891410 (104891410), LOC104895842 (104895842), LOC104894044 (104894044).
5) (S)-Malate => Pyruvate. (S)-Malate + NAD+ <=> Pyruvate + CO2 + NADH + H+ (R00214, EC 1.1.1.39). Catalysed by malate dehydrogenase (decarboxylating): 104888560, 104905215.
6) Pyruvate <=> L-Alanine. L-Alanine + 2-Oxoglutarate <=> Pyruvate + L-Glutamate (R00258, EC 2.6.1.2). Catalysed by alanine transaminase: 104899678; glutamate--glyoxylate aminotransferase: 104897276.
7) L-Alanine <=> Pyruvate. Reaction R00258 (104899678, 104897276), as in step 6 of reaction sequence 1.
8) Pyruvate => Phosphoenolpyruvate. ATP + Pyruvate + Orthophosphate <=> AMP + Phosphoenolpyruvate + Diphosphate (R00206, EC 2.7.9.1). Catalysed by pyruvate, orthophosphate dikinase: 104899112.

Reaction sequence 2
1) Phosphoenolpyruvate => Oxaloacetate. Reaction R00345 (104903486, 104891399, 104896344), as in step 1 of reaction sequence 1.
2) Oxaloacetate => (S)-Malate. (S)-Malate + NADP+ <=> Oxaloacetate + NADPH + H+ (R00343, EC 1.1.1.82). Catalysed by malate dehydrogenase (NADP+): 104884197.
3) (S)-Malate <=> Pyruvate + CO2. (S)-Malate + NADP+ <=> Pyruvate + CO2 + NADPH + H+ (R00216, EC 1.1.1.40). Catalysed by malate dehydrogenase (oxaloacetate-decarboxylating)(NADP+): 104902285, 104883143, 104885693.
4) Pyruvate => Phosphoenolpyruvate. Reaction R00206 (104899112), as in step 8 of reaction sequence 1.

Reaction sequence 3
1) CO2 + D-Ribulose 1,5-bisphosphate => 3-Phospho-D-glycerate. D-Ribulose 1,5-bisphosphate + CO2 + H2O <=> 2 3-Phospho-D-glycerate (R00024, EC 4.1.1.39). Catalysed by ribulose-bisphosphate carboxylase small chain: 104906081, 104906059, 104906053, 104906047, 104886961.
2) 3-Phospho-D-glycerate => 3-Phospho-D-glyceroyl phosphate. ATP + 3-Phospho-D-glycerate <=> ADP + 3-Phospho-D-glyceroyl phosphate (R01512, EC 2.7.2.3). Catalysed by phosphoglycerate kinase: 104887096, 104887103, 104898656.
3) 3-Phospho-D-glyceroyl phosphate => D-Glyceraldehyde 3-phosphate. D-Glyceraldehyde 3-phosphate + Orthophosphate + NAD+ <=> 3-Phospho-D-glyceroyl phosphate + NADH + H+ (R01061, EC 1.2.1.12). Catalysed by glyceraldehyde 3-phosphate dehydrogenase (phosphorylating): 104906366, 104897637, 104893518. Alternatively: D-Glyceraldehyde 3-phosphate + Orthophosphate + NADP+ <=> 3-Phospho-D-glyceroyl phosphate + NADPH + H+ (R01063, EC 1.2.1.13). Catalysed by glyceraldehyde-3-phosphate dehydrogenase (NADP+) (phosphorylating): 104907408, 104901009.
4) D-Glyceraldehyde 3-phosphate <=> Glycerone phosphate (R01015, EC 5.3.1.1). Catalysed by triosephosphate isomerase (TIM): LOC104903984 (104903984), LOC104904128 (104904128), LOC104900108 (104900108).
5) D-Glyceraldehyde 3-phosphate + Glycerone phosphate => D-Fructose 1,6-bisphosphate. D-Fructose 1,6-bisphosphate <=> Glycerone phosphate + D-Glyceraldehyde 3-phosphate (R01068, EC 4.1.2.13). Catalysed by fructose-bisphosphate aldolase, class I: LOC104904258 (104904258), LOC104892005 (104892005), LOC104890526 (104890526), 104887224, LOC104895124 (104895124), LOC104898399 (104898399), LOC104898474 (104898474).
6) D-Fructose 1,6-bisphosphate => D-Fructose 6-phosphate. D-Fructose 1,6-bisphosphate + H2O <=> D-Fructose 6-phosphate + Orthophosphate (R00762, EC 3.1.3.11). Catalysed by fructose-1,6-bisphosphatase I: 104904724, 104895737, 104893698, 104893633.
7) D-Fructose 6-phosphate + D-Glyceraldehyde 3-phosphate <=> D-Erythrose 4-phosphate + D-Xylulose 5-phosphate (R01067, EC 2.2.1.1). Catalysed by transketolase: 104905987, 104888662.
8) D-Erythrose 4-phosphate + Glycerone phosphate => Sedoheptulose 1,7-bisphosphate. Sedoheptulose 1,7-bisphosphate <=> Glycerone phosphate + D-Erythrose 4-phosphate (R01829, EC 4.1.2.13). Catalysed by fructose-bisphosphate aldolase, class I: LOC104904258, LOC104892005, LOC104890526, 104887224, LOC104895124, LOC104898399, LOC104898474.
9) From the product of step 7: D-Erythrose 4-phosphate + D-Fructose 6-phosphate => Sedoheptulose 7-phosphate + D-Glyceraldehyde 3-phosphate. Sedoheptulose 7-phosphate + D-Glyceraldehyde 3-phosphate <=> D-Erythrose 4-phosphate + D-Fructose 6-phosphate (R08575, EC 2.2.1.2). Catalysed by transaldolase: 104892055, 104897452.
10) From the product of step 8: Sedoheptulose 1,7-bisphosphate => Sedoheptulose 7-phosphate. Sedoheptulose 1,7-bisphosphate + H2O <=> Sedoheptulose 7-phosphate + Orthophosphate (R01845, EC 3.1.3.37). Catalysed by sedoheptulose-bisphosphatase: 104903703.
11) Sedoheptulose 7-phosphate + D-Glyceraldehyde 3-phosphate <=> D-Ribose 5-phosphate + D-Xylulose 5-phosphate (R01641, EC 2.2.1.1). Catalysed by transketolase: 104905987, 104888662.
12) D-Ribose 5-phosphate <=> D-Ribulose 5-phosphate (R01056, EC 5.3.1.6). Catalysed by ribose 5-phosphate isomerase A: 104890380, 104891122.
13) From the product of step 11: D-Xylulose 5-phosphate => D-Ribulose 5-phosphate. D-Ribulose 5-phosphate <=> D-Xylulose 5-phosphate (R01529, EC 5.1.3.1). Catalysed by ribulose-phosphate 3-epimerase: 104887275, 104894019.
14) D-Ribulose 5-phosphate => D-Ribulose 1,5-bisphosphate. ATP + D-Ribulose 5-phosphate <=> ADP + D-Ribulose 1,5-bisphosphate (R01523, EC 2.7.1.19). Catalysed by phosphoribulokinase: LOC104893060 (104893060).

Further reactions
* Oxaloacetate => Phosphoenolpyruvate. ATP + Oxaloacetate <=> ADP + Phosphoenolpyruvate + CO2 (R00341, EC 4.1.1.49). Catalysed by phosphoenolpyruvate carboxykinase (ATP): 104897815.

Compounds on the reference map, across all species
H2O; CO2; Pyruvate; Oxaloacetate; L-Alanine; L-Aspartate; Phosphoenolpyruvate; D-Fructose 6-phosphate; Glycerone phosphate; D-Ribose 5-phosphate; D-Glyceraldehyde 3-phosphate; (S)-Malate; 3-Phospho-D-glycerate; D-Ribulose 5-phosphate; D-Xylulose 5-phosphate; 3-Phospho-D-glyceroyl phosphate; D-Erythrose 4-phosphate; D-Fructose 1,6-bisphosphate; Sedoheptulose 1,7-bisphosphate; D-Ribulose 1,5-bisphosphate; Sedoheptulose 7-phosphate

The pathway described above: Carbon fixation in photosynthetic organisms - Beta vulgaris (sugar beet)
KEGG pathway bvg00710
Class: Metabolism > Energy metabolism

Modules complete in this genome
* C4-dicarboxylic acid cycle, phosphoenolpyruvate carboxykinase type (M00170)
* C4-dicarboxylic acid cycle, NAD - malic enzyme type (M00171)
* C4-dicarboxylic acid cycle, NADP - malic enzyme type (M00172)
* CAM (Crassulacean acid metabolism), dark (M00168)
* CAM (Crassulacean acid metabolism), light (M00169)

Related pathways
* Glycolysis / Gluconeogenesis; Phenylalanine, tyrosine and tryptophan biosynthesis; Glyoxylate and dicarboxylate metabolism
